Organism: Chlamydomonas reinhardtii
Source: MapMan bin assignment (MapMan 3, JGI v5.5)

Subgroup 1 (1):
CHLRE_12g532550v5

MapMan bin: protein > synthesis > ribosomal protein > eukaryotic > 60S subunit > L13A;protein > synthesis
Parent bin: protein > synthesis > ribosomal protein > eukaryotic > 60S subunit > L13A;protein
Child terms with annotated genes: protein > synthesis > ribosomal protein > eukaryotic > 60S subunit > L13A;protein > synthesis > ribosomal protein (1)
